LPS lipid A biosynthesis in Paragemmobacter aquarius

Class: Bacterial outer membrane biogenesis. Proteins placed by automatic annotation (unreviewed entries).

Member: glucosamine-1-phosphate N-acetyltransferase (EC 2.3.1.157); UDP-N-acetylglucosamine diphosphorylase (EC 2.7.7.23). Genes: glmU (HYN69_05755, A0A2S0UJV2)
  alpha-D-glucosamine 1-phosphate + acetyl-CoA = N-acetyl-alpha-D-glucosamine 1-phosphate + CoA + H(+) [RHEA:13725]
  N-acetyl-alpha-D-glucosamine 1-phosphate + UTP + H(+) = UDP-N-acetyl-alpha-D-glucosamine + diphosphate [RHEA:13509]
